Organism: Neoundibacterium parvum. Proteins placed by automatic annotation (unreviewed entries).

Other members. Genes: acpP (EJN92_18005, A0A3S9HNL6)

Pathway: KDO(2)-lipid A biosynthesis (glycolipid biosynthesis) in Neoundibacterium parvum.
